# RNA biosynthesis > RNA polymerase III-dependent transcription > TATA-box-binding protein (TBP)

Organism: Vanilla planifolia
Source: MapMan bin assignment (PLAZA 5.0)

Genes assigned to this bin (2):
- HPP92_007933
- HPP92_019524

Identifier: 15.4.1
Parent bin: RNA biosynthesis > RNA polymerase III-dependent transcription
